Pathway: O-Antigen repeat unit biosynthesis - Microbacterium esteraromaticum
KEGG pathway mest00542
Organism: Microbacterium esteraromaticum (Prokaryotes > Bacteria > Actinomycetota > Microbacterium)
Projected from a reference pathway through KEGG orthologs, so not all of it need apply to this organism.
Class: Metabolism > Glycan biosynthesis and metabolism

## Genes
- PTQ19_05615: MraY family glycosyltransferase [K02851; EC 2.7.8.33, 2.7.8.35]
